# Benzoate degradation - Streptomyces kordofanensis
KEGG pathway skor00362
Organism: Streptomyces kordofanensis (Prokaryotes > Bacteria > Actinomycetota > Streptomyces)
Derived from the reference map by orthology, which does not show that the pathway is active here.
Only part of this genome's gene assignments is listed here.
Class: Metabolism > Xenobiotics biodegradation and metabolism

[Reactions]
* 4-Hydroxy-2-oxopentanoate => Acetaldehyde + Pyruvate. Acetaldehyde + Pyruvate <=> 4-Hydroxy-2-oxopentanoate (R00750, EC 4.1.3.39). Catalysed by 4-hydroxy 2-oxovalerate aldolase: dmpG (LUW75_21790).
